# Cellular respiration > oxidative phosphorylation > NADH dehydrogenase complex > module P (proton translocation) > component ND2/NQO14

Organism: Cucumis sativus
Source: MapMan bin assignment (MapMan store resource 536)

Genes assigned to this bin (1):
- yp_004849337.1

Identifier: 2.4.1.3.2
Parent bin: Cellular respiration > oxidative phosphorylation > NADH dehydrogenase complex > module P (proton translocation)
